Rhodotorula sp. strain JG-1b (RamanLab/Metabolic-Modelling-of-the-ISS-Microbiome): Riboflavin metabolism
Organism: Rhodotorula sp.
7 reactions and 6 genes.
The model file names no subsystems; reactions are grouped by the subsystem or pathway that their identifiers have in BiGG, VMH, KEGG or MetaCyc, so a group may be only a fragment of its pathway.

1. GTP cyclohydrolase II (rxn00300_c0), EC 3.5.4.25
   GTP + 3 H2O -> 2,5-Diamino-6-(5'-phosphoribosylamino)-4-pyrimidineone + Formate + 2 H+ + PPi  (cytosol)
   Genes: RHOSPDRAFT_22713

2. 2,5-diamino-6-ribosylamino-4(3H)-pyrimidinone 5'-phosphate reductase (nadph) (rxn10505_c0), EC 1.1.1.302
   2,5-Diamino-6-(5'-phosphoribosylamino)-4-pyrimidineone + H+ + NADPH -> 2,5-diamino-6-ribitylamino-4(3H)-pyrimidinone 5'-phosphate + NADP  (cytosol)
   Genes: RHOSPDRAFT_29584

3. acid phosphatase extracellular secreted (rxn00391_e0), EC 3.1.3.102, 3.1.3.-, 3.1.3.2
   FMN + H2O -> Phosphate + Riboflavin  (extracellular space)
   Genes: RHOSPDRAFT_20084

4. riboflavin kinase mitochondrial (rxn00392_m0), EC 2.7.1.26
   ATP + Riboflavin -> ADP + FMN + H+  (m0)
   Genes: RHOSPDRAFT_22178

5. riboflavin kinase (rxn00392_c0), EC 2.7.1.26
   ATP + Riboflavin -> ADP + FMN + H+  (cytosol)
   Genes: RHOSPDRAFT_22178

6. FMN adenylyltransferase (rxn00122_c0), EC 2.7.7.2
   ATP + FMN + H+ -> FAD + PPi  (cytosol)
   Genes: RHOSPDRAFT_5214

7. 3,4-Dihydroxy-2-butanone 4-phosphate synthase (rxn05040_c0), EC 4.1.99.12
   D-Ribulose5-phosphate -> 3-4-dihydroxy-2-butanone4-phosphate + Formate + H+  (cytosol)
   Genes: RHOSPDRAFT_16562